MapMan bin: DNA damage response > DNA-protein crosslink (DPC) repair > protein component peptidase (WSS1a)
Species: Manihot esculenta
Database: MapMan bin assignment (MapMan store resource 540)
Identifier: 14.10.2
Parent bin: DNA damage response > DNA-protein crosslink (DPC) repair

Genes assigned to this bin (2):
- LOC110600852 (DNA-dependent metalloprotease WSS1)
- LOC110610724 (uncharacterized LOC110610724)
